5-methoxycarbonylmethyl-2-thiouridine-tRNA biosynthesis in Sinocyclocheilus grahami

Class: tRNA modification. Proteins placed by automatic annotation (unreviewed entries).

Member: molybdopterin synthase sulfurtransferase (EC 2.8.1.11); molybdopterin-synthase adenylyltransferase (EC 2.7.7.80). Genes: mocs3 (A0A672RIC7)
  [molybdopterin-synthase sulfur-carrier protein]-C-terminal Gly-Gly-AMP + S-sulfanyl-L-cysteinyl-[cysteine desulfurase] + AH2 = [molybdopterin-synthase sulfur-carrier protein]-C-terminal-Gly-aminoethanethioate + L-cysteinyl-[cysteine desulfurase] + A + AMP + 2 H(+) [RHEA:48612]
  [molybdopterin-synthase sulfur-carrier protein]-C-terminal Gly-Gly + ATP + H(+) = [molybdopterin-synthase sulfur-carrier protein]-C-terminal Gly-Gly-AMP + diphosphate [RHEA:43616]
Member: tRNA carboxymethyluridine synthase (EC 2.3.1.311). Genes: elp3 (A0A672Q2N0), LOC107553498 (A0A672R3S9)
  uridine(34) in tRNA + acetyl-CoA + S-adenosyl-L-methionine + H2O = 5-(carboxymethyl)uridine(34) in tRNA + 5'-deoxyadenosine + L-methionine + CoA + 2 H(+) [RHEA:61020]
Other members. Genes: LOC107600338 (A0A672KLD5), URM1 (A0A672KPA7), LOC107552165 (A0A672KPX4), LOC107595551 (A0A672L4M5), elp6 (A0A672L741), ctu2 (A0A672MAL4), LOC107561510 (A0A672MJ35), LOC107552996 (A0A672NC25), LOC107563187 (A0A672P3E3), LOC107551443 (A0A672PIA5), LOC107553050 (A0A672Q3I3), elp1 (A0A672QR45), elp4 (A0A672R569), LOC107556343 (A0A672SDK0), LOC107556355 (A0A672SU34)
